Pyridoxal 5'-phosphate salvage in Chaetorhynchus papuensis

Class: Cofactor metabolism. Proteins placed by automatic annotation (unreviewed entries).

Sub-pathway: pyridoxal 5'-phosphate from pyridoxal
Step 1 of 1: pyridoxal kinase (EC 2.7.1.35). Genes: Pdxk (CHAPAP_R14045, A0A7K8IIU0)
  pyridoxal + ATP = pyridoxal 5'-phosphate + ADP + H(+) [RHEA:10224]
  pyridoxine + ATP = pyridoxine 5'-phosphate + ADP + H(+) [RHEA:25108]
  pyridoxamine + ATP = pyridoxamine 5'-phosphate + ADP + H(+) [RHEA:25104]

Not placed at a step:
Other members. Genes: Pnpo (CHAPAP_R07421, A0A7K8JGA4)
